One subsystem of EMBL GEMs Lentzea kentuckyensis NRRL B 24416, a genome-scale metabolic model of Lentzea kentuckyensis NRRL B 24416: 19 reactions and 26 genes.
The model file names no subsystems; reactions are grouped by the subsystem or pathway that their identifiers have in BiGG, VMH, KEGG or MetaCyc, so a group may be only a fragment of its pathway.

1. 3-hydroxyisobutyryl-CoA hydrolase, EC 3.1.2.4
   H2O + (S)-3-Hydroxyisobutyryl-CoA => CoA + H+ + 3-Hydroxy-2-methylpropanoate  (cytosol)
   Genes: WP_086665092.1

2. 3-hydroxyisobutyrate dehydrogenase, EC 1.1.1.35
   NAD+ + 3-Hydroxy-2-methylpropanoate => H+ + NADH + (S)-Methylmalonate semialdehyde  (cytosol)

3. Acetolactate synthase, EC 2.2.1.6
   H+ + 2 Pyruvate => (S)-2-Acetolactate + CO2  (cytosol)
   Genes: (WP_045310681.1 and WP_086660769.1) or (WP_045310681.1 and WP_086666053.1) or (WP_086665182.1 and WP_086665349.1)

4. Acyl CoA dehydrogenase  isobutyryl CoA, EC 1.3.99.2
   O2 + 2 Isobutyryl-CoA => 2 H2O + 2 2-Methylprop-2-enoyl-CoA  (cytosol)
   Genes: WP_086662910.1 or WP_086663578.1 or WP_086667079.1

5. Dihydroxy-acid dehydratase (2,3-dihydroxy-3-methylbutanoate), EC 4.2.1.9
   (R)-2,3-Dihydroxy-3-methylbutanoate => 3-Methyl-2-oxobutanoate + H2O  (cytosol)
   Genes: WP_086660703.1 or WP_086662889.1 or WP_086664910.1 or WP_086665270.1 or WP_086668284.1

6. 2-isopropylmalate synthase, EC 2.3.3.13
   3-Methyl-2-oxobutanoate + Acetyl-CoA + H2O => 3-Carboxy-3-hydroxy-4-methylpentanoate + CoA + H+  (cytosol)
   Genes: WP_086660715.1 or WP_086668207.1

7. 2-isopropylmalate hydratase, EC 4.2.1.33
   2-Isopropylmaleate + H2O <=> 3-Carboxy-3-hydroxy-4-methylpentanoate  (cytosol)
   Genes: WP_086660720.1 and WP_086660721.1

8. Valine dehydrogenase, EC 1.4.1.23, 1.4.1.9
   H2O + NAD+ + L-Valine <=> 3-Methyl-2-oxobutanoate + H+ + NADH + Ammonium  (cytosol)
   Genes: WP_086662812.1

9. Valine transaminase, EC 2.6.1.6
   2-Oxoglutarate + L-Valine <=> 3-Methyl-2-oxobutanoate + L-Glutamate  (cytosol)
   Genes: WP_086665237.1

10. Isoleucine transaminase, EC 2.6.1.42
   2-Oxoglutarate + L-Isoleucine <=> (S)-3-Methyl-2-oxopentanoate + L-Glutamate  (cytosol)
   Genes: WP_086665237.1

11. Leucine transaminase, EC 2.6.1.67
   2-Oxoglutarate + L-Leucine <=> 4-Methyl-2-oxopentanoate + L-Glutamate  (cytosol)
   Genes: WP_086665237.1

12. L leucine dehydrogenase, EC 1.4.1.9
   H2O + L-Leucine + NAD+ <=> 4-Methyl-2-oxopentanoate + H+ + NADH + Ammonium  (cytosol)
   Genes: WP_086662812.1

13. 3-isopropylmalate dehydrogenase, EC 1.1.1.85
   3-Carboxy-2-hydroxy-4-methylpentanoate + NAD+ => 3-Carboxy-4-methyl-2-oxopentanoate + H+ + NADH  (cytosol)
   Genes: WP_086660771.1

14. 2-Oxo-4-methyl-3-carboxypentanoate decarboxylation, EC 1.1.1.85
   3-Carboxy-4-methyl-2-oxopentanoate + H+ => 4-Methyl-2-oxopentanoate + CO2  (cytosol)
   Genes: none (spontaneous)

15. 3-isopropylmalate dehydratase, EC 4.2.1.33
   3-Carboxy-2-hydroxy-4-methylpentanoate <=> 2-Isopropylmaleate + H2O  (cytosol)
   Genes: WP_086660720.1 and WP_086660721.1

16. L-threonine deaminase, EC 4.3.1.19
   L-Threonine => 2-Oxobutanoate + Ammonium  (cytosol)
   Genes: WP_086660674.1 or WP_086662170.1 or WP_086662561.1 or WP_086662562.1

17. 2-aceto-2-hydroxybutanoate synthase, EC 2.2.1.6
   2-Oxobutanoate + H+ + Pyruvate => (S)-2-Aceto-2-hydroxybutanoate + CO2  (cytosol)
   Genes: WP_086665182.1 and WP_086665349.1

18. Ketol-acid reductoisomerase (2-Acetolactate), EC 1.1.1.86
   (S)-2-Aceto-2-hydroxybutanoate + H+ + NADPH <=> (R)-2,3-Dihydroxy-3-methylpentanoate + NADP+  (cytosol)
   Genes: WP_086660705.1

19. Dihydroxy-acid dehydratase (2,3-dihydroxy-3-methylpentanoate), EC 4.2.1.9
   (R)-2,3-Dihydroxy-3-methylpentanoate => (S)-3-Methyl-2-oxopentanoate + H2O  (cytosol)
   Genes: WP_086660703.1 or WP_086662889.1 or WP_086665270.1 or WP_086668284.1

Genes: WP_086665092.1, WP_086665182.1, WP_086665349.1, WP_045310681.1, WP_086660769.1, WP_086666053.1, WP_086662910.1, WP_086663578.1, WP_086667079.1, WP_086660703.1, WP_086662889.1, WP_086664910.1, WP_086665270.1, WP_086668284.1, WP_086665237.1, WP_086660771.1, WP_086660720.1, WP_086660721.1, WP_086660715.1, WP_086668207.1, WP_086660705.1, WP_086662812.1, WP_086660674.1, WP_086662170.1, WP_086662561.1, WP_086662562.1

Subsystem: Valine, leucine, and isoleucine metabolism